MapMan bin: Cell cycle organisation > mitosis and meiosis > sister chromatid separation > spindle assembly checkpoint machinery
Species: Phyllostachys edulis
Database: MapMan bin assignment (PLAZA 5.0)
Identifier: 13.3.4.5
Parent bin: Cell cycle organisation > mitosis and meiosis > sister chromatid separation
Child terms with annotated genes: Cell cycle organisation > mitosis and meiosis > sister chromatid separation > spindle assembly checkpoint machinery > mitotic checkpoint kinase (BUB1) (2); Cell cycle organisation > mitosis and meiosis > sister chromatid separation > spindle assembly checkpoint machinery > checkpoint protein (BUB3) (3); Cell cycle organisation > mitosis and meiosis > sister chromatid separation > spindle assembly checkpoint machinery > checkpoint protein (MAD1) (2); Cell cycle organisation > mitosis and meiosis > sister chromatid separation > spindle assembly checkpoint machinery > checkpoint protein (MAD2) (3); Cell cycle organisation > mitosis and meiosis > sister chromatid separation > spindle assembly checkpoint machinery > checkpoint protein (MAD3/BUBR1) (5); Cell cycle organisation > mitosis and meiosis > sister chromatid separation > spindle assembly checkpoint machinery > mitotic checkpoint kinase (MPS1) (3); Cell cycle organisation > mitosis and meiosis > sister chromatid separation > spindle assembly checkpoint machinery > checkpoint protein (TANMEI) (1); Cell cycle organisation > mitosis and meiosis > sister chromatid separation > spindle assembly checkpoint machinery > checkpoint protein (RAD17) (1)

Cell cycle organisation > mitosis and meiosis > sister chromatid separation > spindle assembly checkpoint machinery > mitotic checkpoint kinase (BUB1) (2):
- PH02Gene32398
- PH02Gene12768

Cell cycle organisation > mitosis and meiosis > sister chromatid separation > spindle assembly checkpoint machinery > checkpoint protein (BUB3) (3):
- PH02Gene18873
- PH02Gene21675
- PH02Gene27317

Cell cycle organisation > mitosis and meiosis > sister chromatid separation > spindle assembly checkpoint machinery > checkpoint protein (MAD1) (2):
- PH02Gene07847
- PH02Gene15056

Cell cycle organisation > mitosis and meiosis > sister chromatid separation > spindle assembly checkpoint machinery > checkpoint protein (MAD2) (3):
- PH02Gene00578
- PH02Gene03239
- PH02Gene11331

Cell cycle organisation > mitosis and meiosis > sister chromatid separation > spindle assembly checkpoint machinery > checkpoint protein (MAD3/BUBR1) (5):
PH02Gene10297 PH02Gene23584 PH02Gene19520 PH02Gene34115 PH02Gene51520

Cell cycle organisation > mitosis and meiosis > sister chromatid separation > spindle assembly checkpoint machinery > mitotic checkpoint kinase (MPS1) (3):
PH02Gene29989, PH02Gene09952, PH02Gene12854

Cell cycle organisation > mitosis and meiosis > sister chromatid separation > spindle assembly checkpoint machinery > checkpoint protein (TANMEI) (1):
PH02Gene14478

Cell cycle organisation > mitosis and meiosis > sister chromatid separation > spindle assembly checkpoint machinery > checkpoint protein (RAD17) (1):
PH02Gene27023
